GPSM2: predicted functional interactions
Reactome functional interaction network. Organism: Homo sapiens.

GPSM2 has a predicted functional interaction (classifier score) with ECT2 (0.91), INSC (0.93), NUMA1 (0.97).